Protein biosynthesis > ribosome biogenesis > large ribosomal subunit (LSU) > LSU proteome > component RPL35
Sorghum bicolor, MapMan bin assignment (PLAZA 5.0)

Identifier: 17.1.2.1.35
Parent bin: Protein biosynthesis > ribosome biogenesis > large ribosomal subunit (LSU) > LSU proteome

Genes assigned to this bin (2):
- LOC8056070 (60S ribosomal protein L35-4)
- LOC8059570 (60S ribosomal protein L35-4)
